Organism: Metarhizium acridum CQMa 102. Proteins placed by automatic annotation (unreviewed entries).

Sub-pathway: (S)-3-hydroxy-3-methylglutaryl-CoA from 3-isovaleryl-CoA
Step 2 of 3: methylcrotonoyl-CoA carboxylase (EC 6.4.1.4). Genes: MAC_00833 (E9DTJ5)
  3-methylbut-2-enoyl-CoA + hydrogencarbonate + ATP = 3-methyl-(2E)-glutaconyl-CoA + ADP + phosphate + H(+) [RHEA:13589]

Pathway: L-leucine degradation (amino-acid degradation) in Metarhizium acridum CQMa 102.
